Longevity regulating pathway - multiple species in Schizosaccharomyces pombe
Subsystem of ecModel (Yeast-Species-GEMs, ec_Schizosaccharomyces_pombe_GEM), a genome-scale metabolic model of Schizosaccharomyces pombe. It holds 8 reactions and 7 genes.

1. adenylate cyclase (No1)
   ATP + 8.1699e-06 prot_P14605 -> 3',5'-cyclic AMP + diphosphate  (cytoplasm)
   Genes: CYR1

2. catalase (No1)
   2 hydrogen peroxide [peroxisome] + 3.268e-10 prot_P55306 [cytoplasm] -> 2 H2O [peroxisome] + oxygen [peroxisome]
   Genes: CTA1

3. NAD nucleosidase nuclear (arm)
   H2O + NAD -> pmet_r_0767  (nucleus)
   Genes: SIR2 or HST4 or HST1 or HST2

4. NAD nucleosidase nuclear (No1)
   pmet_r_0767 [nucleus] + 5.8851e-06 prot_O94640 [cytoplasm] -> ADP-ribose [nucleus] + H+ [nucleus] + nicotinamide [nucleus]
   Genes: SIR2

5. NAD nucleosidase nuclear (No2)
   pmet_r_0767 [nucleus] + 5.8851e-06 prot_Q9UR39 [cytoplasm] -> ADP-ribose [nucleus] + H+ [nucleus] + nicotinamide [nucleus]
   Genes: HST4

6. NAD nucleosidase nuclear (No3)
   pmet_r_0767 [nucleus] + 4.4452e-08 prot_P53685 [cytoplasm] -> ADP-ribose [nucleus] + H+ [nucleus] + nicotinamide [nucleus]
   Genes: HST1

7. NAD nucleosidase nuclear (No4)
   pmet_r_0767 [nucleus] + 5.8851e-06 prot_Q9USN7 [cytoplasm] -> ADP-ribose [nucleus] + H+ [nucleus] + nicotinamide [nucleus]
   Genes: HST2

8. nicotinamidase (No1)
   H2O + nicotinamide + 7.3099e-05 prot_Q9USS0 -> ammonium + nicotinate  (cytoplasm)
   Genes: PNC1

Genes: CYR1, CTA1, SIR2, HST4, HST1, HST2, PNC1